Pathway: Fatty acid biosynthesis - Parastagonospora nodorum
KEGG pathway pno00061
Organism: Parastagonospora nodorum (Eukaryotes > Fungi > Ascomycetes > Dothideomycetes)
Genes are placed on KEGG's reference pathway by orthology. The organism may not use every step.
Class: Metabolism > Lipid metabolism

Fatty acid biosynthesis, elongation (module M00083, complete in this genome)
1. Acetyl-[acyl-carrier protein] + Malonyl-[acyl-carrier protein] => Acetoacetyl-[acp]. Acetyl-[acyl-carrier protein] + Malonyl-[acyl-carrier protein] <=> Acetoacetyl-[acp] + CO2 + Acyl-carrier protein (R04355, EC 2.3.1.86). Catalysed by fatty acid synthase subunit alpha, fungi type: SNOG_02166, SNOG_09089, SNOG_01107.
2. Acetoacetyl-[acp] <=> (3R)-3-Hydroxybutanoyl-[acyl-carrier protein]. (3R)-3-Hydroxybutanoyl-[acyl-carrier protein] + NADP+ <=> Acetoacetyl-[acp] + NADPH + H+ (R04533, EC 1.1.1.100, 2.3.1.86). Catalysed by 3-oxoacyl-[acyl-carrier protein] reductase: SNOG_08277, SNOG_10659, SNOG_08357, SNOG_12261, SNOG_08659; fatty acid synthase subunit alpha, fungi type: SNOG_02166, SNOG_09089, SNOG_01107.
3. (3R)-3-Hydroxybutanoyl-[acyl-carrier protein] <=> But-2-enoyl-[acyl-carrier protein]. (3R)-3-Hydroxybutanoyl-[acyl-carrier protein] <=> But-2-enoyl-[acyl-carrier protein] + H2O (R04428, EC 2.3.1.86). Catalysed by fatty acid synthase subunit beta, fungi type: SNOG_02167, SNOG_09091, SNOG_01108.
4. But-2-enoyl-[acyl-carrier protein] <=> Butyryl-[acp]. Butyryl-[acp] + NADP+ <=> But-2-enoyl-[acyl-carrier protein] + NADPH + H+ (R04430, EC 2.3.1.86, 1.3.1.-). Catalysed by fatty acid synthase subunit beta, fungi type: SNOG_02167, SNOG_09091, SNOG_01108; mitochondrial enoyl-[acyl-carrier protein] reductase / trans-2-enoyl-CoA reductase: SNOG_02540.
5. Butyryl-[acp] + Malonyl-[acyl-carrier protein] => 3-Oxohexanoyl-[acp]. Butyryl-[acp] + Malonyl-[acyl-carrier protein] <=> 3-Oxohexanoyl-[acp] + CO2 + Acyl-carrier protein (R04952, EC 2.3.1.86). Catalysed by fatty acid synthase subunit alpha, fungi type: SNOG_02166, SNOG_09089, SNOG_01107.
6. 3-Oxohexanoyl-[acp] <=> (3R)-3-Hydroxyhexanoyl-[acyl-carrier protein]. (3R)-3-Hydroxyhexanoyl-[acyl-carrier protein] + NADP+ <=> 3-Oxohexanoyl-[acp] + NADPH + H+ (R04953, EC 1.1.1.100, 2.3.1.86). Catalysed by 3-oxoacyl-[acyl-carrier protein] reductase: SNOG_08277, SNOG_10659, SNOG_08357, SNOG_12261, SNOG_08659; fatty acid synthase subunit alpha, fungi type: SNOG_02166, SNOG_09089, SNOG_01107.
7. (3R)-3-Hydroxyhexanoyl-[acyl-carrier protein] <=> trans-Hex-2-enoyl-[acp]. (3R)-3-Hydroxyhexanoyl-[acyl-carrier protein] <=> trans-Hex-2-enoyl-[acp] + H2O (R04954, EC 2.3.1.86). Catalysed by fatty acid synthase subunit beta, fungi type: SNOG_02167, SNOG_09091, SNOG_01108.
8. trans-Hex-2-enoyl-[acp] <=> Hexanoyl-[acp]. Hexanoyl-[acp] + NADP+ <=> trans-Hex-2-enoyl-[acp] + NADPH + H+ (R04956, EC 2.3.1.86, 1.3.1.-). Catalysed by fatty acid synthase subunit beta, fungi type: SNOG_02167, SNOG_09091, SNOG_01108; mitochondrial enoyl-[acyl-carrier protein] reductase / trans-2-enoyl-CoA reductase: SNOG_02540.
9. Hexanoyl-[acp] + Malonyl-[acyl-carrier protein] => 3-Oxooctanoyl-[acp]. Hexanoyl-[acp] + Malonyl-[acyl-carrier protein] <=> 3-Oxooctanoyl-[acp] + CO2 + Acyl-carrier protein (R04957, EC 2.3.1.86). Catalysed by fatty acid synthase subunit alpha, fungi type: SNOG_02166, SNOG_09089, SNOG_01107.
10. 3-Oxooctanoyl-[acp] <=> (3R)-3-Hydroxyoctanoyl-[acyl-carrier protein]. (3R)-3-Hydroxyoctanoyl-[acyl-carrier protein] + NADP+ <=> 3-Oxooctanoyl-[acp] + NADPH + H+ (R04536, EC 1.1.1.100, 2.3.1.86). Catalysed by 3-oxoacyl-[acyl-carrier protein] reductase: SNOG_08277, SNOG_10659, SNOG_08357, SNOG_12261, SNOG_08659; fatty acid synthase subunit alpha, fungi type: SNOG_02166, SNOG_09089, SNOG_01107.
11. (3R)-3-Hydroxyoctanoyl-[acyl-carrier protein] <=> trans-Oct-2-enoyl-[acp]. (3R)-3-Hydroxyoctanoyl-[acyl-carrier protein] <=> trans-Oct-2-enoyl-[acp] + H2O (R04537, EC 2.3.1.86). Catalysed by fatty acid synthase subunit beta, fungi type: SNOG_02167, SNOG_09091, SNOG_01108.
12. trans-Oct-2-enoyl-[acp] <=> Octanoyl-[acp]. Octanoyl-[acp] + NADP+ <=> trans-Oct-2-enoyl-[acp] + NADPH + H+ (R04959, EC 2.3.1.86, 1.3.1.-). Catalysed by fatty acid synthase subunit beta, fungi type: SNOG_02167, SNOG_09091, SNOG_01108; mitochondrial enoyl-[acyl-carrier protein] reductase / trans-2-enoyl-CoA reductase: SNOG_02540.
13. Octanoyl-[acp] + Malonyl-[acyl-carrier protein] => 3-Oxodecanoyl-[acp]. Octanoyl-[acp] + Malonyl-[acyl-carrier protein] <=> 3-Oxodecanoyl-[acp] + CO2 + Acyl-carrier protein (R04960, EC 2.3.1.86). Catalysed by fatty acid synthase subunit alpha, fungi type: SNOG_02166, SNOG_09089, SNOG_01107.
14. 3-Oxodecanoyl-[acp] <=> (3R)-3-Hydroxydecanoyl-[acyl-carrier protein]. (3R)-3-Hydroxydecanoyl-[acyl-carrier protein] + NADP+ <=> 3-Oxodecanoyl-[acp] + NADPH (R04534, EC 1.1.1.100, 2.3.1.86). Catalysed by 3-oxoacyl-[acyl-carrier protein] reductase: SNOG_08277, SNOG_10659, SNOG_08357, SNOG_12261, SNOG_08659; fatty acid synthase subunit alpha, fungi type: SNOG_02166, SNOG_09089, SNOG_01107.
15. (3R)-3-Hydroxydecanoyl-[acyl-carrier protein] <=> trans-Dec-2-enoyl-[acp]. (3R)-3-Hydroxydecanoyl-[acyl-carrier protein] <=> trans-Dec-2-enoyl-[acp] + H2O (R04535, EC 2.3.1.86). Catalysed by fatty acid synthase subunit beta, fungi type: SNOG_02167, SNOG_09091, SNOG_01108.
16. trans-Dec-2-enoyl-[acp] <=> Decanoyl-[acp]. Decanoyl-[acp] + NADP+ <=> trans-Dec-2-enoyl-[acp] + NADPH + H+ (R04962, EC 2.3.1.86, 1.3.1.-). Catalysed by fatty acid synthase subunit beta, fungi type: SNOG_02167, SNOG_09091, SNOG_01108; mitochondrial enoyl-[acyl-carrier protein] reductase / trans-2-enoyl-CoA reductase: SNOG_02540.
17. Decanoyl-[acp] + Malonyl-[acyl-carrier protein] => 3-Oxododecanoyl-[acp]. Decanoyl-[acp] + Malonyl-[acyl-carrier protein] <=> 3-Oxododecanoyl-[acp] + CO2 + Acyl-carrier protein (R04963, EC 2.3.1.86). Catalysed by fatty acid synthase subunit alpha, fungi type: SNOG_02166, SNOG_09089, SNOG_01107.
18. 3-Oxododecanoyl-[acp] <=> (3R)-3-Hydroxydodecanoyl-[acyl-carrier protein]. (3R)-3-Hydroxydodecanoyl-[acyl-carrier protein] + NADP+ <=> 3-Oxododecanoyl-[acp] + NADPH + H+ (R04964, EC 1.1.1.100, 2.3.1.86). Catalysed by 3-oxoacyl-[acyl-carrier protein] reductase: SNOG_08277, SNOG_10659, SNOG_08357, SNOG_12261, SNOG_08659; fatty acid synthase subunit alpha, fungi type: SNOG_02166, SNOG_09089, SNOG_01107.
19. (3R)-3-Hydroxydodecanoyl-[acyl-carrier protein] <=> trans-Dodec-2-enoyl-[acp]. (3R)-3-Hydroxydodecanoyl-[acyl-carrier protein] <=> trans-Dodec-2-enoyl-[acp] + H2O (R04965, EC 2.3.1.86). Catalysed by fatty acid synthase subunit beta, fungi type: SNOG_02167, SNOG_09091, SNOG_01108.
20. trans-Dodec-2-enoyl-[acp] <=> Dodecanoyl-[acyl-carrier protein]. Dodecanoyl-[acyl-carrier protein] + NADP+ <=> trans-Dodec-2-enoyl-[acp] + NADPH + H+ (R04725, EC 2.3.1.86, 1.3.1.-). Catalysed by fatty acid synthase subunit beta, fungi type: SNOG_02167, SNOG_09091, SNOG_01108; mitochondrial enoyl-[acyl-carrier protein] reductase / trans-2-enoyl-CoA reductase: SNOG_02540.
21. Dodecanoyl-[acyl-carrier protein] + Malonyl-[acyl-carrier protein] => 3-Oxotetradecanoyl-[acp]. Dodecanoyl-[acyl-carrier protein] + Malonyl-[acyl-carrier protein] <=> 3-Oxotetradecanoyl-[acp] + CO2 + Acyl-carrier protein (R04726, EC 2.3.1.86). Catalysed by fatty acid synthase subunit alpha, fungi type: SNOG_02166, SNOG_09089, SNOG_01107.
22. 3-Oxotetradecanoyl-[acp] <=> (3R)-3-Hydroxytetradecanoyl-[acyl-carrier protein]. (3R)-3-Hydroxytetradecanoyl-[acyl-carrier protein] + NADP+ <=> 3-Oxotetradecanoyl-[acp] + NADPH + H+ (R04566, EC 1.1.1.100, 2.3.1.86). Catalysed by 3-oxoacyl-[acyl-carrier protein] reductase: SNOG_08277, SNOG_10659, SNOG_08357, SNOG_12261, SNOG_08659; fatty acid synthase subunit alpha, fungi type: SNOG_02166, SNOG_09089, SNOG_01107.
23. (3R)-3-Hydroxytetradecanoyl-[acyl-carrier protein] <=> trans-Tetradec-2-enoyl-[acp]. (3R)-3-Hydroxytetradecanoyl-[acyl-carrier protein] <=> trans-Tetradec-2-enoyl-[acp] + H2O (R04568, EC 2.3.1.86). Catalysed by fatty acid synthase subunit beta, fungi type: SNOG_02167, SNOG_09091, SNOG_01108.
24. trans-Tetradec-2-enoyl-[acp] <=> Tetradecanoyl-[acp]. Tetradecanoyl-[acp] + NADP+ <=> trans-Tetradec-2-enoyl-[acp] + NADPH + H+ (R04967, EC 2.3.1.86, 1.3.1.-). Catalysed by fatty acid synthase subunit beta, fungi type: SNOG_02167, SNOG_09091, SNOG_01108; mitochondrial enoyl-[acyl-carrier protein] reductase / trans-2-enoyl-CoA reductase: SNOG_02540.
25. Tetradecanoyl-[acp] + Malonyl-[acyl-carrier protein] => 3-Oxohexadecanoyl-[acp]. Tetradecanoyl-[acp] + Malonyl-[acyl-carrier protein] <=> 3-Oxohexadecanoyl-[acp] + CO2 + Acyl-carrier protein (R04968, EC 2.3.1.86). Catalysed by fatty acid synthase subunit alpha, fungi type: SNOG_02166, SNOG_09089, SNOG_01107.
26. 3-Oxohexadecanoyl-[acp] <=> (3R)-3-Hydroxypalmitoyl-[acyl-carrier protein]. (3R)-3-Hydroxypalmitoyl-[acyl-carrier protein] + NADP+ <=> 3-Oxohexadecanoyl-[acp] + NADPH + H+ (R04543, EC 1.1.1.100, 2.3.1.86). Catalysed by 3-oxoacyl-[acyl-carrier protein] reductase: SNOG_08277, SNOG_10659, SNOG_08357, SNOG_12261, SNOG_08659; fatty acid synthase subunit alpha, fungi type: SNOG_02166, SNOG_09089, SNOG_01107.
27. (3R)-3-Hydroxypalmitoyl-[acyl-carrier protein] <=> trans-Hexadec-2-enoyl-[acp]. (3R)-3-Hydroxypalmitoyl-[acyl-carrier protein] <=> trans-Hexadec-2-enoyl-[acp] + H2O (R04544, EC 2.3.1.86). Catalysed by fatty acid synthase subunit beta, fungi type: SNOG_02167, SNOG_09091, SNOG_01108.
28. trans-Hexadec-2-enoyl-[acp] <=> Hexadecanoyl-[acp]. Hexadecanoyl-[acp] + NADP+ <=> trans-Hexadec-2-enoyl-[acp] + NADPH + H+ (R04970, EC 2.3.1.86, 1.3.1.-). Catalysed by fatty acid synthase subunit beta, fungi type: SNOG_02167, SNOG_09091, SNOG_01108; mitochondrial enoyl-[acyl-carrier protein] reductase / trans-2-enoyl-CoA reductase: SNOG_02540.

Fatty acid biosynthesis, initiation (module M00082, complete in this genome)
1. Acetyl-CoA <=> Malonyl-CoA. ATP + Acetyl-CoA + HCO3- <=> ADP + Orthophosphate + Malonyl-CoA (R00742, EC 6.4.1.2). Catalysed by acetyl-CoA carboxylase / biotin carboxylase 1: SNOG_02818 (SNOG_02819).
2. Malonyl-CoA => Malonyl-[acyl-carrier protein]. Malonyl-CoA + Acyl-carrier protein <=> CoA + Malonyl-[acyl-carrier protein] (R01626, EC 2.3.1.39, 2.3.1.86). Catalysed by [acyl-carrier-protein] S-malonyltransferase: SNOG_05217; fatty acid synthase subunit beta, fungi type: SNOG_02167, SNOG_09091, SNOG_01108.
3. From the substrate of step 1: Acetyl-CoA => Acetyl-[acyl-carrier protein]. Acetyl-CoA + Acyl-carrier protein <=> CoA + Acetyl-[acyl-carrier protein] (R01624, EC 2.3.1.86). Catalysed by fatty acid synthase subunit beta, fungi type: SNOG_02167, SNOG_09091, SNOG_01108.
4. Acetyl-[acyl-carrier protein] + Malonyl-[acyl-carrier protein] => Acetoacetyl-[acp]. Reaction R04355 (SNOG_02166, SNOG_09089, SNOG_01107), as in step 1 of module M00083.

Further reactions
  Hexadecanoic acid => Palmitoyl-CoA. ATP + Hexadecanoic acid + CoA <=> AMP + Palmitoyl-CoA + Diphosphate (R01280, EC 6.2.1.3). Catalysed by long-chain-fatty-acid---CoA ligase: SNOG_13642, SNOG_01812.
  3-Oxoacyl-[acyl-carrier protein] <=> (3R)-3-Hydroxyacyl-[acyl-carrier protein]. (3R)-3-Hydroxyacyl-[acyl-carrier protein] + NADP+ <=> 3-Oxoacyl-[acyl-carrier protein] + NADPH + H+ (R02767, EC 1.1.1.100). Catalysed by 3-oxoacyl-[acyl-carrier protein] reductase: SNOG_08277, SNOG_10659, SNOG_08357, SNOG_12261, SNOG_08659.
  trans-2,3-Dehydroacyl-[acyl-carrier protein] <=> Acyl-[acyl-carrier protein]. Acyl-[acyl-carrier protein] + NADP+ <=> trans-2,3-Dehydroacyl-[acyl-carrier protein] + NADPH + H+ (R01404, EC 1.3.1.-). Catalysed by fatty acid synthase subunit beta, fungi type: SNOG_02167, SNOG_09091, SNOG_01108; mitochondrial enoyl-[acyl-carrier protein] reductase / trans-2-enoyl-CoA reductase: SNOG_02540.
  3-Oxostearoyl-[acp] <=> (3R)-3-Hydroxyoctadecanoyl-[acyl-carrier protein]. 3-Oxostearoyl-[acp] + NADPH + H+ <=> (3R)-3-Hydroxyoctadecanoyl-[acyl-carrier protein] + NADP+ (R07763, EC 1.1.1.100). Catalysed by 3-oxoacyl-[acyl-carrier protein] reductase: SNOG_08277, SNOG_10659, SNOG_08357, SNOG_12261, SNOG_08659.
  Hexadecanoyl-[acp] => Palmitoyl-CoA. Hexadecanoyl-[acp] + CoA <=> Palmitoyl-CoA + Acyl-carrier protein (R10700, EC 2.3.1.86). Catalysed by fatty acid synthase subunit beta, fungi type: SNOG_02167, SNOG_09091, SNOG_01108.
  Long-chain fatty acid => Long-chain acyl-CoA. ATP + Long-chain fatty acid + CoA <=> AMP + Diphosphate + Long-chain acyl-CoA (R00390, EC 6.2.1.3). Catalysed by long-chain-fatty-acid---CoA ligase: SNOG_13642, SNOG_01812.
  Malonyl-CoA + Acetyl-CoA => Long-chain acyl-CoA. Acetyl-CoA + n Malonyl-CoA + 2n NADPH + 4n H+ <=> Long-chain acyl-CoA + n CoA + n CO2 + 2n NADP+ + n H2O (R05190, EC 2.3.1.86). Catalysed by fatty acid synthase subunit alpha, fungi type: SNOG_02166, SNOG_09089, SNOG_01107; fatty acid synthase subunit beta, fungi type: SNOG_02167, SNOG_09091, SNOG_01108.
  Malonate => Malonyl-CoA. ATP + Malonate + CoA <=> AMP + Diphosphate + Malonyl-CoA (R12300, EC 6.2.1.76, 6.2.1.-). Catalysed by malonyl-CoA/methylmalonyl-CoA synthetase: SNOG_00119.

Other genes on the map
  SNOG_02719: hypothetical protein [K03955]

Modules complete in this genome
  beta-Oxidation, acyl-CoA synthesis (M00086)
  Fatty acid biosynthesis, initiation (M00082)
  Fatty acid biosynthesis, elongation (M00083)
